# Photosynthesis > photophosphorylation > photosystem II > PS-II complex > reaction center complex > CP47 component PsbB

Organism: Arabidopsis thaliana
Source: MapMan bin assignment (Mercator4 X4, Ensembl Plants 39)

Genes assigned to this bin (1):
- psbB (photosystem II 47 kDa protein)

Identifier: 1.1.1.2.1.3
Parent bin: Photosynthesis > photophosphorylation > photosystem II > PS-II complex > reaction center complex
